Lipopolysaccharide biosynthesis in Ramlibacter tataouinensis TTB310

Class: Bacterial outer membrane biogenesis. Proteins placed by automatic annotation (unreviewed entries).

Member: 3-deoxy-8-phosphooctulonate synthase (EC 2.5.1.55). Genes: kdsA (Rta_25800, F5Y3M2)
  D-arabinose 5-phosphate + phosphoenolpyruvate + H2O = 3-deoxy-alpha-D-manno-2-octulosonate-8-phosphate + phosphate [RHEA:14053]
Member: 3-deoxy-manno-octulosonate cytidylyltransferase (EC 2.7.7.38). Genes: kdsB (Rta_21940, F5XZS9)
  3-deoxy-alpha-D-manno-oct-2-ulosonate + CTP = CMP-3-deoxy-beta-D-manno-octulosonate + diphosphate [RHEA:23448]
